Target: Itga11
Organism: Rattus norvegicus (translated from human by orthology)
Evidence: text mining, prediction, high-throughput screens or automatic expansion of pathway diagrams; not curated as such by hand
Identifier: F1LUU1

Text-mined or predicted regulation:
Sp1 (Transcription factor Sp1) induces transcription of Itga11 [GEREDB, TFactS, DoRothEA confidence D; PMID 16300938, 19913614]
Sp3 induces transcription of Itga11 [GEREDB; PMID 16300938]
Transcription factors without a cited paper, each regulates transcription of Itga11: A0A8I5ZMQ8, E2f4, Egr1, Fos, Foxa1, Gata2, Gata3, Hnf4a [PAZAR, DoRothEA confidence D]; A0A8I6GBK7, Ets1, Fli1, Fosl1, Fosl2, Meis1, Myod1, Prdm1, Runx2, Zfp1007l1, Zfp273l-ps1 [ReMap, DoRothEA confidence D]; A6ILF7, Ep300 [ENCODE-distal]; Prdm14 [PAZAR, ReMap, DoRothEA confidence B]